Organism: Calditerrivibrio nitroreducens DSM 19672. Proteins placed by automatic annotation (unreviewed entries).

Sub-pathway: CMP-3-deoxy-D-manno-octulosonate from 3-deoxy-D-manno-octulosonate and CTP
Step 1 of 1: 3-deoxy-manno-octulosonate cytidylyltransferase (EC 2.7.7.38). Genes: kdsB (Calni_1438, E4TK70)
  3-deoxy-alpha-D-manno-oct-2-ulosonate + CTP = CMP-3-deoxy-beta-D-manno-octulosonate + diphosphate [RHEA:23448]

Pathway: CMP-3-deoxy-D-manno-octulosonate biosynthesis (nucleotide-sugar biosynthesis) in Calditerrivibrio nitroreducens DSM 19672.
